EMBL GEMs Domibacillus indicus SD 111: Glycolysis / Gluconeogenesis
Organism: Domibacillus indicus SD 111
19 reactions and 26 genes.
The model file names no subsystems; reactions are grouped by the subsystem or pathway that their identifiers have in BiGG, VMH, KEGG or MetaCyc, so a group may be only a fragment of its pathway.

1. Alcohol dehydrogenase (ethanol, NADP), EC 1.1.1.1, 1.1.1.184, 1.1.1.2
   Ethanol + NADP+ ⇌ Acetaldehyde + H+ + NADPH  (cytosol)
   Genes: WP_046174767.1

2. Enolase, EC 4.2.1.11
   D-Glycerate 2-phosphate ⇌ H2O + Phosphoenolpyruvate  (cytosol)
   Genes: WP_046174346.1

3. Pyruvate kinase, EC 2.7.1.40
   ADP + H+ + Phosphoenolpyruvate → ATP + Pyruvate  (cytosol)
   Genes: WP_046174047.1

4. L-lactate dehydrogenase, EC 1.1.1.27
   L-Lactate + NAD+ ⇌ H+ + NADH + Pyruvate  (cytosol)
   Genes: WP_046176085.1

5. Pyruvate dehydrogenase, EC 2.3.1.12
   CoA + NAD+ + Pyruvate → Acetyl-CoA + CO2 + NADH  (cytosol)
   Genes: (WP_046175176.1 and WP_046175177.1 and WP_046175178.1) or (WP_046175176.1 and WP_046175177.1 and WP_046175178.1 and WP_046175179.1)

6. Glycine-cleavage complex, EC 1.8.1.4
   NAD+ + Dihydrolipolprotein → H+ + NADH + Lipoylprotein  (cytosol)
   Genes: WP_046175176.1

7. Phosphoglycerate mutase, EC 5.4.2.12
   D-Glycerate 2-phosphate ⇌ 3-Phospho-D-glycerate  (cytosol)
   Genes: WP_046175824.1

8. Fructose-bisphosphate aldolase, EC 4.1.2.13
   D-Fructose 1,6-bisphosphate ⇌ Dihydroxyacetone phosphate + Glyceraldehyde 3-phosphate  (cytosol)
   Genes: WP_046174604.1

9. Triose-phosphate isomerase, EC 5.3.1.1
   Dihydroxyacetone phosphate ⇌ Glyceraldehyde 3-phosphate  (cytosol)
   Genes: WP_046174348.1

10. Glyceraldehyde-3-phosphate dehydrogenase, EC 1.2.1.59
   Glyceraldehyde 3-phosphate + NAD+ + Phosphate ⇌ 3-Phospho-D-glyceroyl phosphate + H+ + NADH  (cytosol)
   Genes: WP_046174350.1

11. Glyceraldehyde-3-phosphate dehydrogenase (NAD(P)+) (phosphorylating), EC 1.2.1.59
   3-Phospho-D-glyceroyl phosphate + H+ + NADPH → Glyceraldehyde 3-phosphate + NADP+ + Phosphate  (cytosol)
   Genes: WP_046174156.1

12. Fructose-bisphosphatase, EC 3.1.3.11
   D-Fructose 1,6-bisphosphate + H2O → D-Fructose 6-phosphate + Phosphate  (cytosol)
   Genes: WP_046174602.1 or WP_046175862.1

13. Phosphofructokinase, EC 2.7.1.11
   ATP + D-Fructose 6-phosphate → ADP + D-Fructose 1,6-bisphosphate + H+  (cytosol)
   Genes: WP_046174048.1

14. Glucose-6-phosphate isomerase, EC 5.3.1.9
   D-Glucose 6-phosphate ⇌ D-Fructose 6-phosphate  (cytosol)
   Genes: WP_046176622.1

15. Glucose-6-phosphate phosphatase, EC 3.1.3.9
   D-Glucose 6-phosphate + H2O → D-Glucose + Phosphate  (cytosol)
   Genes: WP_046173574.1

16. Hexokinase (D-glucose:ATP), EC 2.7.1.2
   ATP + D-Glucose → ADP + D-Glucose 6-phosphate + H+  (cytosol)
   Genes: WP_046173830.1 or WP_046175686.1

17. Glycogen phosphorylase
   Glycogen + Phosphate → D-Glucose 1-phosphate  (cytosol)
   Genes: WP_046176628.1

18. Glucose-1-phosphate adenylyltransferase, EC 2.7.7.27
   ATP + D-Glucose 1-phosphate + H+ → ADPglucose + Diphosphate  (cytosol)
   Genes: WP_046174501.1 or WP_046176625.1 or WP_046176626.1

19. Glycogen synthase (ADPGlc), EC 2.4.1.21
   ADPglucose → ADP + Glycogen + H+  (cytosol)
   Genes: WP_046173701.1 or WP_046176627.1

Genes: WP_046174767.1, WP_046174346.1, WP_046174604.1, WP_046174602.1, WP_046175862.1, WP_046173574.1, WP_046174350.1, WP_046174156.1, WP_046175176.1, WP_046176628.1, WP_046173701.1, WP_046176627.1, WP_046174501.1, WP_046176625.1, WP_046176626.1, WP_046173830.1, WP_046175686.1, WP_046176085.1, WP_046175177.1, WP_046175178.1, WP_046175179.1, WP_046174048.1, WP_046176622.1, WP_046175824.1, WP_046174047.1, WP_046174348.1